A KEGG organism pathway
Organism: Collinsella sp. zg1085 (Prokaryotes > Bacteria > Actinomycetota > Collinsella)
The steps and any description are KEGG's general ones. This genome's genes are matched to them by orthology.

[Reaction sequence 1]
1) Acetyl-CoA <=> Acetyl phosphate. Acetyl-CoA + Orthophosphate <=> CoA + Acetyl phosphate (R00230, EC 2.3.1.8). Catalysed by phosphate acetyltransferase: pta (KPC83_02390), KPC83_04770, KPC83_04895.
2) Acetyl phosphate <=> Acetate. ATP + Acetate <=> ADP + Acetyl phosphate (R00315, EC 2.7.2.1). Catalysed by acetate kinase: KPC83_02380.

Name of this pathway: Taurine and hypotaurine metabolism - Collinsella sp. zg1085
KEGG pathway coll00430
Class: Metabolism > Metabolism of other amino acids

[Modules complete in this genome]
* Phosphate acetyltransferase-acetate kinase pathway, acetyl-CoA => acetate (M00579)
